Spermidine biosynthesis in Streptomyces katrae

Class: Amine and polyamine biosynthesis. Proteins placed by automatic annotation (unreviewed entries).

Sub-pathway: spermidine from putrescine
Step 1 of 1: spermidine synthase (EC 2.5.1.16). Genes: speE (VR44_01640, A0A0F4K005)
  S-adenosyl 3-(methylsulfanyl)propylamine + putrescine = S-methyl-5'-thioadenosine + spermidine + H(+) [RHEA:12721]
